Protein lipoylation via endogenous pathway in Flexivirga oryzae

Class: Protein modification. Proteins placed by automatic annotation (unreviewed entries).

Sub-pathway: protein N(6)-(lipoyl)lysine from octanoyl-[acyl-carrier-protein]
Step 1 of 2: lipoyl(octanoyl) transferase (EC 2.3.1.181). Genes: FHU39_002346 (A0A839NCS7)
  octanoyl-[ACP] + L-lysyl-[protein] = N(6)-octanoyl-L-lysyl-[protein] + holo-[ACP] + H(+) [RHEA:17665]
Step 2 of 2: lipoyl synthase (EC 2.8.1.8). Genes: lipA (FHU39_001990, A0A839N8P8), lipA (FHU39_002449, A0A839NB80)
  [[Fe-S] cluster scaffold protein carrying a second [4Fe-4S](2+) cluster] + N(6)-octanoyl-L-lysyl-[protein] + 2 oxidized [2Fe-2S]-[ferredoxin] + 2 S-adenosyl-L-methionine + 4 H(+) = [[Fe-S] cluster scaffold protein] + N(6)-[(R)-dihydrolipoyl]-L-lysyl-[protein] + 4 Fe(3+) + 2 hydrogen sulfide + 2 5'-deoxyadenosine + 2 L-methionine + 2 reduced [2Fe-2S]-[ferredoxin] [RHEA:16585]
